L-lysine biosynthesis via AAA pathway in Hymenobacter amundsenii

Class: Amino-acid biosynthesis. Proteins placed by automatic annotation (unreviewed entries).

Sub-pathway: L-lysine from L-alpha-aminoadipate (fungal route)
Step 3 of 3: saccharopine dehydrogenase (NAD(+), L-lysine-forming) (EC 1.5.1.7). Genes: CDA63_18565 (A0A246FGG2)
  L-saccharopine + NAD(+) + H2O = L-lysine + 2-oxoglutarate + NADH + H(+) [RHEA:12440]
